# Protein biosynthesis > aminoacyl-tRNA synthetase activities

Organism: Lotus japonicus
Source: MapMan bin assignment (PLAZA 5.0)

Protein biosynthesis > aminoacyl-tRNA synthetase activities > alanine-tRNA ligase (3):
Lj1g0012910 Lj3g0010854 Lj3g0027168

Protein biosynthesis > aminoacyl-tRNA synthetase activities > histidine-tRNA ligase (2):
Lj1g0010500 Lj4g0018134

Protein biosynthesis > aminoacyl-tRNA synthetase activities > isoleucine-tRNA ligase (2):
- Lj3g0013099
- Lj6g0027734

Protein biosynthesis > aminoacyl-tRNA synthetase activities > leucine-tRNA ligase (5):
- Lj3g0011514
- Lj6g0005327
- Lj2g0020826
- Lj4g0011530
- Lj1g0009096

Protein biosynthesis > aminoacyl-tRNA synthetase activities > lysine-tRNA ligase (3):
Lj2g0001026, Lj4g0012621, Lj6g0025404

Protein biosynthesis > aminoacyl-tRNA synthetase activities > methionine-tRNA ligase (3):
Lj1g0025527, Lj3g0023242, Lj5g0009366

Protein biosynthesis > aminoacyl-tRNA synthetase activities > phenylalanine-tRNA ligase (3):
Lj1g0015918 Lj6g0002780 Lj5g0016492

Protein biosynthesis > aminoacyl-tRNA synthetase activities > phenylalanine-tRNA ligase heterodimer (3):
Lj4g0017423 Lj1g0020223 Lj3g0013700

Protein biosynthesis > aminoacyl-tRNA synthetase activities > proline-tRNA ligase (4):
- Lj1g0011311
- Lj2g0010468
- Lj2g0023395
- Lj6g0016572

Protein biosynthesis > aminoacyl-tRNA synthetase activities > serine-tRNA ligase (3):
- Lj5g0001404
- Lj5g0023584
- Lj1g0028118

Protein biosynthesis > aminoacyl-tRNA synthetase activities > threonine-tRNA ligase (3):
LjContig00029g0011661, Lj2g0017933, Lj6g0006977

Protein biosynthesis > aminoacyl-tRNA synthetase activities > arginine-tRNA ligase (2):
Lj2g0021832 Lj2g0007018

Protein biosynthesis > aminoacyl-tRNA synthetase activities > tryptophan-tRNA ligase (2):
Lj1g0014442, Lj3g0011249

Protein biosynthesis > aminoacyl-tRNA synthetase activities > tyrosine-tRNA ligase (5):
- Lj5g0024819
- Lj6g0011193
- Lj4g0027951
- Lj3g0002085
- Lj5g0021295

Protein biosynthesis > aminoacyl-tRNA synthetase activities > valine-tRNA ligase (2):
Lj2g0008629, LjContig00238g0000416

Protein biosynthesis > aminoacyl-tRNA synthetase activities > asparagine-tRNA ligase (4):
Lj4g0018864 Lj3g0000697 Lj4g0012236 Lj3g0000727

Protein biosynthesis > aminoacyl-tRNA synthetase activities > aspartate-tRNA ligase (2):
Lj5g0001123, Lj4g0018571

Protein biosynthesis > aminoacyl-tRNA synthetase activities > cysteine-tRNA ligase (2):
- Lj1g0010176
- Lj5g0006849

Protein biosynthesis > aminoacyl-tRNA synthetase activities > glutamine-tRNA ligase (1):
Lj4g0028120

Protein biosynthesis > aminoacyl-tRNA synthetase activities > glutamate-tRNA ligase (3):
- Lj3g0023171
- Lj5g0014755
- Lj5g0014866

Protein biosynthesis > aminoacyl-tRNA synthetase activities > glutamyl-tRNA-dependent amidotransferase complex (4):
Lj4g0011200, Lj4g0013294, Lj5g0021165, Lj6g0018418

Protein biosynthesis > aminoacyl-tRNA synthetase activities > glycine-tRNA ligase (2):
- Lj3g0007750
- Lj1g0018511

Identifier: 17.2
Parent bin: Protein biosynthesis
Child terms with annotated genes: Protein biosynthesis > aminoacyl-tRNA synthetase activities > alanine-tRNA ligase (3); Protein biosynthesis > aminoacyl-tRNA synthetase activities > histidine-tRNA ligase (2); Protein biosynthesis > aminoacyl-tRNA synthetase activities > isoleucine-tRNA ligase (2); Protein biosynthesis > aminoacyl-tRNA synthetase activities > leucine-tRNA ligase (5); Protein biosynthesis > aminoacyl-tRNA synthetase activities > lysine-tRNA ligase (3); Protein biosynthesis > aminoacyl-tRNA synthetase activities > methionine-tRNA ligase (3); Protein biosynthesis > aminoacyl-tRNA synthetase activities > phenylalanine-tRNA ligase (3); Protein biosynthesis > aminoacyl-tRNA synthetase activities > phenylalanine-tRNA ligase heterodimer (3); Protein biosynthesis > aminoacyl-tRNA synthetase activities > proline-tRNA ligase (4); Protein biosynthesis > aminoacyl-tRNA synthetase activities > serine-tRNA ligase (3); Protein biosynthesis > aminoacyl-tRNA synthetase activities > threonine-tRNA ligase (3); Protein biosynthesis > aminoacyl-tRNA synthetase activities > arginine-tRNA ligase (2); Protein biosynthesis > aminoacyl-tRNA synthetase activities > tryptophan-tRNA ligase (2); Protein biosynthesis > aminoacyl-tRNA synthetase activities > tyrosine-tRNA ligase (5); Protein biosynthesis > aminoacyl-tRNA synthetase activities > valine-tRNA ligase (2); Protein biosynthesis > aminoacyl-tRNA synthetase activities > asparagine-tRNA ligase (4); Protein biosynthesis > aminoacyl-tRNA synthetase activities > aspartate-tRNA ligase (2); Protein biosynthesis > aminoacyl-tRNA synthetase activities > cysteine-tRNA ligase (2); Protein biosynthesis > aminoacyl-tRNA synthetase activities > glutamine-tRNA ligase (1); Protein biosynthesis > aminoacyl-tRNA synthetase activities > glutamate-tRNA ligase (3); Protein biosynthesis > aminoacyl-tRNA synthetase activities > glutamyl-tRNA-dependent amidotransferase complex (4); Protein biosynthesis > aminoacyl-tRNA synthetase activities > glycine-tRNA ligase (2)
